AGORA2 Eggerthella lenta C592: Phenylalanine metabolism
Organism: Eggerthella lenta C592
12 reactions and 26 genes.

1. L-Arogenate hydro-lyase, EC 4.2.1.51
   L-Arogenate + proton → Carbon dioxide + Water + L-phenylalanine  (cytosol)
   Genes: Eggerthella_lenta_C592.CDS.135_CDS or Eggerthella_lenta_C592.CDS.135

2. Phenylalanine Transaminase, EC 2.6.1.1, 2.6.1.42, 2.6.1.5, 2.6.1.57, 2.6.1.58, 2.6.1.9
   2-Oxoglutarate + L-phenylalanine ⇌ L-glutamate + keto-phenylpyruvate  (cytosol)
   Genes: (Eggerthella_lenta_C592.CDS.3214 or Eggerthella_lenta_C592.CDS.3214_CDS) or ((Eggerthella_lenta_C592.CDS.2188_CDS or Eggerthella_lenta_C592.CDS.2188) and unknown gene)

3. L-Phenylalanine Carboxy-Lyase, EC 4.1.1.28, 4.1.1.53
   proton + L-phenylalanine → Carbon dioxide + 2-phenylethanamine  (cytosol)
   Genes: Eggerthella_lenta_C592.CDS.285 or Eggerthella_lenta_C592.CDS.285_CDS

4. 3-deoxy-D-arabino-heptulosonate 7-phosphate synthetase, EC 4.1.2.15
   D-Erythrose 4-phosphate + Water + Phosphoenolpyruvate → 2-Dehydro-3-deoxy-D-arabino-heptonate 7-phosphate + hydrogenphosphate  (cytosol)
   Genes: unknown genes and (Eggerthella_lenta_C592.CDS.2332_CDS or Eggerthella_lenta_C592.CDS.2332)

5. 3-dehydroquinate synthase, EC 4.2.3.4
   2-Dehydro-3-deoxy-D-arabino-heptonate 7-phosphate → 3-Dehydroquinate + hydrogenphosphate  (cytosol)
   Genes: Eggerthella_lenta_C592.CDS.757 or Eggerthella_lenta_C592.CDS.757_CDS

6. 3-dehydroquinate dehydratase, irreversible, EC 4.2.1.10
   3-Dehydroquinate → 3-Dehydroshikimate + Water  (cytosol)
   Genes: Eggerthella_lenta_C592.CDS.758 or Eggerthella_lenta_C592.CDS.758_CDS

7. shikimate dehydrogenase, EC 1.1.1.25
   3-Dehydroshikimate + proton + Nicotinamide adenine dinucleotide phosphate - reduced ⇌ Nicotinamide adenine dinucleotide phosphate + Shikimate  (cytosol)
   Genes: Eggerthella_lenta_C592.CDS.754 or Eggerthella_lenta_C592.CDS.754_CDS

8. shikimate kinase, EC 2.7.1.71
   ATP + Shikimate → ADP + proton + Shikimate 5-phosphate  (cytosol)
   Genes: Eggerthella_lenta_C592.CDS.756 or Eggerthella_lenta_C592.CDS.756_CDS or Eggerthella_lenta_C592.CDS.9 or Eggerthella_lenta_C592.CDS.9_CDS

9. 3-phosphoshikimate 1-carboxyvinyltransferase, EC 2.5.1.19
   Phosphoenolpyruvate + Shikimate 5-phosphate ⇌ 5-O-(1-Carboxyvinyl)-3-phosphoshikimate + hydrogenphosphate  (cytosol)
   Genes: Eggerthella_lenta_C592.CDS.1927_CDS or Eggerthella_lenta_C592.CDS.1927

10. chorismate synthase, EC 4.2.3.5
   5-O-(1-Carboxyvinyl)-3-phosphoshikimate → chorismate + hydrogenphosphate  (cytosol)
   Genes: Eggerthella_lenta_C592.CDS.755 or Eggerthella_lenta_C592.CDS.755_CDS

11. L-arogenate:2-oxoglutarate aminotransferase, EC 2.6.1.57
   L-Arogenate + Oxaloacetate ⇌ L-aspartate + Prephenate  (cytosol)
   Genes: Eggerthella_lenta_C592.CDS.3214_CDS or Eggerthella_lenta_C592.CDS.3214

12. prephenate dehydratase, EC 4.2.1.51
   proton + Prephenate → Carbon dioxide + Water + keto-phenylpyruvate  (cytosol)
   Genes: (Eggerthella_lenta_C592.CDS.1993 or Eggerthella_lenta_C592.CDS.1993_CDS) or (Eggerthella_lenta_C592.CDS.135_CDS or Eggerthella_lenta_C592.CDS.135)

Genes: Eggerthella_lenta_C592.CDS.135_CDS, Eggerthella_lenta_C592.CDS.135, Eggerthella_lenta_C592.CDS.755, Eggerthella_lenta_C592.CDS.755_CDS, Eggerthella_lenta_C592.CDS.2332_CDS, Eggerthella_lenta_C592.CDS.2332, Eggerthella_lenta_C592.CDS.757, Eggerthella_lenta_C592.CDS.757_CDS, Eggerthella_lenta_C592.CDS.758, Eggerthella_lenta_C592.CDS.758_CDS, Eggerthella_lenta_C592.CDS.3214_CDS, Eggerthella_lenta_C592.CDS.3214, Eggerthella_lenta_C592.CDS.2188_CDS, Eggerthella_lenta_C592.CDS.2188, Eggerthella_lenta_C592.CDS.285, Eggerthella_lenta_C592.CDS.285_CDS, Eggerthella_lenta_C592.CDS.1993, Eggerthella_lenta_C592.CDS.1993_CDS, Eggerthella_lenta_C592.CDS.1927_CDS, Eggerthella_lenta_C592.CDS.1927, Eggerthella_lenta_C592.CDS.754, Eggerthella_lenta_C592.CDS.754_CDS, Eggerthella_lenta_C592.CDS.756, Eggerthella_lenta_C592.CDS.756_CDS, Eggerthella_lenta_C592.CDS.9, Eggerthella_lenta_C592.CDS.9_CDS